# Protein homeostasis > proteolysis > cysteine-type peptidase activities > C26-class gamma-glutamyl peptidase

Organism: Hordeum vulgare
Source: MapMan bin assignment (PLAZA 5.0)

Genes assigned to this bin (3):
- Horvu_MOREX_6H01G198100
- Horvu_MOREX_Un01G008500
- Horvu_MOREX_4H01G027500

Identifier: 19.4.1.5
Parent bin: Protein homeostasis > proteolysis > cysteine-type peptidase activities
